L-rhamnose metabolism in Rhizomicrobium palustre

Class: Carbohydrate metabolism. Proteins placed by automatic annotation (unreviewed entries).

Member: L-rhamnose mutarotase (EC 5.1.3.32). Genes: rhaM (FHS83_002461, A0A846N0Q2)
  alpha-L-rhamnose = beta-L-rhamnose [RHEA:25584]
